Path2Models BMID000000140833: Limonene and pinene degradation
Organism: Populus trichocarpa
3 reactions and 11 genes.
The model assigns no subsystems; reactions are grouped by the KEGG pathway of their KEGG reaction, so a group may be only a fragment of its pathway. Arrows are two-way because the pipeline did not curate directions.

1. alpha-Pinene dehydrogenase (MNXR60106_i), EC 1.14.-.-
   H2O + Myrtenol + an oxidized electron acceptor ⇌ AH2 + dioxygen + alpha-pinene  (intracellular)
   Genes: POPTR_555353 or POPTR_765198
   KEGG R06401

2. alpha-Pinene monooxygenase (MNXR60109_i), EC 1.14.-.-
   H2O + pinocarveol ⇌ 2 H(+) + dioxygen + alpha-pinene + 2 e(-)  (intracellular)
   Genes: POPTR_555353 or POPTR_765198
   KEGG R06404

3. Aldehyde:NAD+ oxidoreductase (MNXR4546_i), EC 1.2.1.3
   H2O + perillyl aldehyde + NAD(+) ⇌ 2 H(+) + NADH(2-) + perillate  (intracellular)
   Genes: POPTR_666446 or POPTR_706284 or POPTR_754562 or POPTR_823362 or POPTR_830473 or POPTR_831510 or POPTR_832403 or POPTR_861574 or POPTR_928126
   KEGG R06366

Genes: POPTR_555353, POPTR_765198, POPTR_666446, POPTR_706284, POPTR_754562, POPTR_823362, POPTR_830473, POPTR_831510, POPTR_832403, POPTR_861574, POPTR_928126